Organism: Lysinibacillus sphaericus DSM 28, genome GCF_002982115.1 (Bacilli); 11 of 21 orthologous groups of one pathway present.

- TufA, Translation elongation factor EF-Tu, a GTPase (COG0050): LS41612_RS01100 (WP_024364376.1, 395 aa)
- Pth, Peptidyl-tRNA hydrolase (COG0193; EC 3.1.1.29): LS41612_RS22830 (WP_024362593.1, 187 aa)
- PrfA, Protein chain release factor RF1 (COG0216): LS41612_RS20100 (WP_024362887.1, 358 aa)
- Efp, Translation elongation factor P (EF-P)/translation initiation factor 5A (eIF-5A) (COG0231): LS41612_RS09055 (WP_024361192.1, 185 aa)
- Tsf, Translation elongation factor EF-Ts (COG0264): LS41612_RS17675 (WP_024362005.1, 295 aa)
- InfC, Translation initiation factor IF-3 (COG0290): LS41612_RS06540 (WP_024363824.1, 167 aa)
- InfA, Translation initiation factor IF-1 (COG0361): LS41612_RS01250 (WP_004233690.1, 72 aa)
- FusA, Translation elongation factor EF-G, a GTPase (COG0480): LS41612_RS01095 (WP_024364377.1, 692 aa), LS41612_RS11190 (WP_024364106.1, 645 aa)
- InfB, Translation initiation factor IF-2, a GTPase (COG0532): LS41612_RS17610 (WP_024361992.1, 761 aa)
- PrfB, Protein chain release factor PrfB (COG1186): LS41612_RS19500 (WP_103977644.1, 366 aa)
- PrfC, Peptide chain release factor RF-3 (COG4108): LS41612_RS19060 (WP_024362273.1, 525 aa)
Not found in this genome: SUI1 (COG0023), SUI2 (COG1093), GCD2 (COG1184), eRF1 (COG1503), GCD7 (COG1601), TIF6 (COG1976), EFB1 (COG2092), SelB (COG3276), TEF1 (COG5256), GCD11 (COG5257)

Pathway or system: Translation factors.
